# Photosynthesis > photophosphorylation > cytochrome b6/f complex > assembly > CCB cytochrome b6 maturation system (system IV) > assembly factor (CCB1)

Organism: Chlamydomonas reinhardtii
Source: MapMan bin assignment (PLAZA 5.0)

Genes assigned to this bin (1):
- CHLRE_16g662150v5 (uncharacterized protein)

Identifier: 1.1.2.9.1.1
Parent bin: Photosynthesis > photophosphorylation > cytochrome b6/f complex > assembly > CCB cytochrome b6 maturation system (system IV)
